A KEGG organism pathway
Organism: Streptococcus pseudoporcinus (Prokaryotes > Bacteria > Bacilli > Streptococcus)
Projected from a reference pathway through KEGG orthologs, so not all of it need apply to this organism.

[Reaction sequence 1]
1. Pantothenate => D-4'-Phosphopantothenate. ATP + Pantothenate <=> ADP + D-4'-Phosphopantothenate (R03018, EC 2.7.1.33). Catalysed by type I pantothenate kinase: coaA (NCTC13786_00263).
2. D-4'-Phosphopantothenate => (R)-4'-Phosphopantothenoyl-L-cysteine. CTP + D-4'-Phosphopantothenate + L-Cysteine <=> CMP + Diphosphate + (R)-4'-Phosphopantothenoyl-L-cysteine (R04231, EC 6.3.2.5). Catalysed by phosphopantothenate---cysteine ligase (CTP): coaB (NCTC13786_00250).
3. (R)-4'-Phosphopantothenoyl-L-cysteine => Pantetheine 4'-phosphate. (R)-4'-Phosphopantothenoyl-L-cysteine <=> Pantetheine 4'-phosphate + CO2 (R03269, EC 4.1.1.36). Catalysed by phosphopantothenoylcysteine decarboxylase: coaC (NCTC13786_00251).
4. Pantetheine 4'-phosphate <=> Dephospho-CoA. ATP + Pantetheine 4'-phosphate <=> Diphosphate + Dephospho-CoA (R03035, EC 2.7.7.3). Catalysed by pantetheine-phosphate adenylyltransferase: coaD (NCTC13786_00729).
5. Dephospho-CoA => CoA. ATP + Dephospho-CoA <=> ADP + CoA (R00130, EC 2.7.1.24). Catalysed by dephospho-CoA kinase: coaE (NCTC13786_01816).

[Further reactions]
* 2-Dehydropantoate <=> (R)-Pantoate. (R)-Pantoate + NADP+ <=> 2-Dehydropantoate + NADPH + H+ (R02472, EC 1.1.1.169). Catalysed by 2-dehydropantoate 2-reductase: apbA (NCTC13786_02059).
* L-Valine <=> 3-Methyl-2-oxobutanoic acid. L-Valine + 2-Oxoglutarate <=> 3-Methyl-2-oxobutanoic acid + L-Glutamate (R01214, EC 2.6.1.42). Catalysed by branched-chain amino acid aminotransferase: bcaT (NCTC13786_00322).
* CoA + Apo-[acyl-carrier protein] => Acyl-carrier protein + Adenosine 3',5'-bisphosphate. CoA + Apo-[acyl-carrier protein] <=> Adenosine 3',5'-bisphosphate + Acyl-carrier protein (R01625, EC 2.7.8.7). Catalysed by holo-[acyl-carrier protein] synthase: acpS (NCTC13786_01507).
* Pyruvate => (S)-2-Acetolactate. (S)-2-Acetolactate + CO2 <=> 2 Pyruvate (R00226, EC 2.2.1.6). Catalysed by acetolactate synthase I/II/III large subunit: alsS (NCTC13786_00439).
* Pantetheine => Pantetheine 4'-phosphate. ATP + Pantetheine <=> ADP + Pantetheine 4'-phosphate (R02971, EC 2.7.1.33). Catalysed by type I pantothenate kinase: coaA.
* N-((R)-Pantothenoyl)-L-cysteine => (R)-4'-Phosphopantothenoyl-L-cysteine. ATP + N-((R)-Pantothenoyl)-L-cysteine <=> ADP + (R)-4'-Phosphopantothenoyl-L-cysteine (R04391, EC 2.7.1.33). Catalysed by type I pantothenate kinase: coaA.

The pathway described above: Pantothenate and CoA biosynthesis - Streptococcus pseudoporcinus
KEGG pathway spsu00770
Class: Metabolism > Metabolism of cofactors and vitamins

[Modules complete in this genome]
* Coenzyme A biosynthesis, pantothenate => CoA (M00120)
